Starch and sucrose metabolism - Ruminococcus lactaris
KEGG pathway rlr00500
Organism: Ruminococcus lactaris (Prokaryotes > Bacteria > Clostridia > Mediterraneibacter)
The steps and any description are KEGG's general ones. This genome's genes are matched to them by orthology.
Class: Metabolism > Carbohydrate metabolism

[Glycogen biosynthesis, glucose-1P => glycogen/starch (module M00854, complete in this genome)]
Step 1: D-Glucose 1-phosphate => UDP-glucose. Reaction R00289. No gene is listed for this step.
Step 2: UDP-glucose => Amylose. Reaction R00292. No gene is listed for this step.
Step 3: From the substrate of step 1: D-Glucose 1-phosphate => ADP-glucose. ATP + D-Glucose 1-phosphate <=> Diphosphate + ADP-glucose (R00948, EC 2.7.7.27). Catalysed by glucose-1-phosphate adenylyltransferase: glgD (NQ541_10765), NQ541_10770, NQ541_11840, glgD (NQ541_11845).
Step 4: ADP-glucose => Amylose. ADP-glucose + Amylose <=> ADP + Amylose (R02421, EC 2.4.1.21). Catalysed by starch synthase: glgA (NQ541_05175).
Step 5: Amylose <=> Starch (R02110, EC 2.4.1.18). Catalysed by 1,4-alpha-glucan branching enzyme: glgB (NQ541_00910).

[Glycogen degradation, glycogen => glucose-6P (module M00855, partly present)]
Step 1: Starch => D-Glucose 1-phosphate. Starch + Orthophosphate <=> Amylose + D-Glucose 1-phosphate (R02111, EC 2.4.1.1). Catalysed by glycogen phosphorylase: glgP (NQ541_03455), NQ541_12460; 4-alpha-glucanotransferase: malQ (NQ541_03460).
Step 2: D-Glucose 1-phosphate <=> D-Glucose 6-phosphate (R08639, EC 5.4.2.2). Catalysed by phosphoglucomutase: NQ541_11040.

[Further reactions]
  Starch => Maltodextrin. Starch + n H2O <=> (n+1) Maltodextrin (R11261, EC 3.2.1.68). Catalysed by isoamylase: NQ541_04105.
  D-Glucose => D-Glucose 6-phosphate. ATP + D-Glucose <=> ADP + D-Glucose 6-phosphate (R00299, EC 2.7.1.2). Catalysed by glucokinase: NQ541_08205.
  D-Glucose 6-phosphate <=> D-Fructose 6-phosphate (R00771, EC 5.3.1.9). Catalysed by glucose-6-phosphate isomerase: NQ541_00355.
  Starch <=> Dextrin + Maltose (R02112, EC 3.2.1.133). Catalysed by cyclomaltodextrinase / maltogenic alpha-amylase / neopullulanase: NQ541_10335.
  Maltose => D-Glucose + Amylose. Amylose + n D-Glucose <=> n Maltose (R05196, EC 2.4.1.25). Catalysed by 4-alpha-glucanotransferase: malQ.
  Dextrin => D-Glucose. Dextrin + H2O <=> D-Glucose + Dextrin (R01791, EC 3.2.1.10). Catalysed by oligo-1,6-glucosidase: NQ541_08945.
  Cyclomaltodextrin => Maltodextrin. Cyclomaltodextrin + H2O <=> Maltodextrin (R03122, EC 3.2.1.54). Catalysed by cyclomaltodextrinase / maltogenic alpha-amylase / neopullulanase: NQ541_10335.
  Maltodextrin => Maltose. Maltodextrin + H2O <=> Maltose (R11262, EC 3.2.1.133). Catalysed by cyclomaltodextrinase / maltogenic alpha-amylase / neopullulanase: NQ541_10335.
  Sucrose => D-Glucose + D-Fructose. Sucrose + H2O <=> D-Fructose + D-Glucose (R00801, EC 3.2.1.10). Catalysed by oligo-1,6-glucosidase: NQ541_08945.
  D-Fructose => D-Fructose 6-phosphate. ATP + D-Fructose <=> ADP + D-Fructose 6-phosphate (R00760, EC 2.7.1.4). Catalysed by fructokinase: NQ541_00585.
  Isomaltose => D-Glucose. Isomaltose + H2O <=> alpha-D-Glucose + D-Glucose (R01718, EC 3.2.1.10). Catalysed by oligo-1,6-glucosidase: NQ541_08945.

[Modules complete in this genome]
  Glycogen biosynthesis, glucose-1P => glycogen/starch (M00854)
